Coenzyme A biosynthesis in Klebsiella terrigena

Class: Cofactor biosynthesis. Proteins placed by automatic annotation (unreviewed entries).

Sub-pathway: CoA from (R)-pantothenate
Step 1 of 5: pantothenate kinase (EC 2.7.1.33). Genes: coaA (NCTC9997_05816, A0A485AUH8)
  (R)-pantothenate + ATP = (R)-4'-phosphopantothenate + ADP + H(+) [RHEA:16373]
Step 3 of 5: phosphopantothenoylcysteine decarboxylase (EC 4.1.1.36); phosphopantothenate--cysteine ligase (CTP) (EC 6.3.2.5). Genes: coaBC (NCTC9997_00432, A0A6D1S459)
  N-[(R)-4-phosphopantothenoyl]-L-cysteine + H(+) = (R)-4'-phosphopantetheine + CO2 [RHEA:16793]
  (R)-4'-phosphopantothenate + L-cysteine + CTP = N-[(R)-4-phosphopantothenoyl]-L-cysteine + CMP + diphosphate + H(+) [RHEA:19397]
Step 5 of 5: dephospho-CoA kinase (EC 2.7.1.24). Genes: coaE (NCTC9997_05172, A0A7Z9CTL2)
  3'-dephospho-CoA + ATP = ADP + CoA + H(+) [RHEA:18245]
